Organism: Zoysia japonica

Inferred computationally, by protein orthology, from the curated rice pathway; names of forms and residue numbers follow that pathway's proteins.

Steps in order:

(1) Conversion of NAcGlu to N-acetylglutamyl phosphate
Equation: NAcGlu + ATP -> N-acetylglutamyl-phosphate + ADP
Location: plastid stroma
Enzyme or catalyst: Homologues of acetylglutamate kinase, acetylglutamate kinase activity (EC 2.7.2.8)
Where:
  NAcGlu = N-acetyl-L-glutamic acid
  N-acetylglutamyl-phosphate = N-acetyl-L-gamma-glutamyl phosphate
  Homologues of acetylglutamate kinase = any of Zjn_sc00004.1.g06580.1.am.mk, Zjn_sc00007.1.g10260.1.am.mk, Zjn_sc00022.1.g06560.1.am.mk
Followed by: step 2

(2) Conversion of N-acetylglutamyl phosphate to N-acetyl-L-glutamate-5-semialdehyde
Equation: N-acetylglutamyl-phosphate + NADPH -> N-acetyl-L-glutamate 5-semialdehyde + NADP+ + Pi
Location: plastid stroma
Enzyme or catalyst: Zjn_sc00019.1.g02080.1.sm.mkhc, N-acetyl-gamma-glutamyl-phosphate reductase (NADP+) activity (EC 1.2.1.38)
Where:
  N-acetyl-L-glutamate 5-semialdehyde = 2-acetamido-5-oxopentanoic acid
Followed by: step 3

(3) Conversion of L-Glu to N-acetyl-L-ornithine
Equation: L-Glu + N-acetyl-L-glutamate 5-semialdehyde -> N-acetyl-L-ornithine + 2OG
Location: plastid stroma
Enzyme or catalyst: Zjn_sc00016.1.g05200.1.am.mkhc, aspartate-semialdehyde dehydrogenase (NADP+) activity (EC 1.2.1.11)
Where:
  L-Glu = L-glutamate(1-)
  N-acetyl-L-ornithine = N(2)-acetyl-L-ornithine
  2OG = 2-oxoglutarate(2-)
Followed by: step 4, step 5

(4) Synthesis of L-Ornithine catalyzed by acetyltransferase
Equation: N-acetyl-L-ornithine + L-Glu -> L-Orn + NAcGlu
Location: plastid stroma
Enzyme or catalyst: Zjn_sc00002.1.g06070.1.sm.mkhc, L-glutamate N-acetyltransferase activity, acting on acetyl-L-ornithine as donor (EC 2.3.1.35)
Where:
  L-Orn = L-ornithinium(1+)
Followed by: step 6
Leads on, in another pathway, to: ornithine carbamoyltransferase; Ornithine carbamoyltransferase; ornithine carbamoyltransferase (L-ornithine to L-citrulline)

(5) Synthesis of L-Ornithine catalyzed by deacetylase
Equation: N-acetyl-L-ornithine + H2O -> L-Orn + CH3COO-
Location: plastid stroma
Enzyme or catalyst: Zjn_sc00007.1.g08380.1.sm.mkhc, acetylornithine deacetylase activity (EC 3.5.1.16)
Where:
  CH3COO- = acetic acid
Followed by: step 6
Leads on, in another pathway, to: ornithine carbamoyltransferase; ornithine carbamoyltransferase (L-ornithine to L-citrulline)

(6) Conversion of L-Ornithine to L-citrulline
Equation: L-Orn + CAP -> L-Cit + Pi
Location: plastid stroma
Enzyme or catalyst: Zjn_sc00007.1.g07560.1.sm.mkhc, ornithine carbamoyltransferase activity (EC 2.1.3.3)
Where:
  CAP = carbamoyl phosphate
  L-Cit = L-citrulline zwitterion
Follows, from another pathway: arginase
Followed by: step 7

(7) Conversion of L-citrulline to L-argininosuccinate
Equation: L-Asp + L-Cit + ATP -> N-(L-Arginino)succinate + PPi + adenosine 5'-monophosphate
Location: plastid stroma
Enzyme or catalyst: Argininosuccinate synthase, argininosuccinate synthase activity (EC 6.3.4.5)
Where:
  L-Asp = L-aspartate(1-)
  N-(L-Arginino)succinate = (N(omega)-L-arginino)succinate(1-)
  Argininosuccinate synthase = any of Zjn_sc00151.1.g00180.1.sm.mkhc, Zjn_sc00010.1.g03190.1.am.mkhc
Followed by: step 8

(8) Synthesis of Arginine from L-argininosuccinate
Equation: N-(L-Arginino)succinate -> L-Arg + FUMA
Location: plastid stroma
Enzyme or catalyst: Zjn_sc00003.1.g02860.1.sm.mkhc, argininosuccinate lyase activity (EC 4.3.2.1)
Where:
  L-Arg = L-argininium(1+)
  FUMA = fumarate(1-)
Leads on, in another pathway, to: arginase; Conversion of arginine to ornithine

Genes (11): Zjn_sc00002.1.g06070.1.sm.mkhc, Zjn_sc00003.1.g02860.1.sm.mkhc, Zjn_sc00004.1.g06580.1.am.mk, Zjn_sc00007.1.g07560.1.sm.mkhc, Zjn_sc00007.1.g08380.1.sm.mkhc, Zjn_sc00007.1.g10260.1.am.mk, Zjn_sc00010.1.g03190.1.am.mkhc, Zjn_sc00016.1.g05200.1.am.mkhc, Zjn_sc00019.1.g02080.1.sm.mkhc, Zjn_sc00022.1.g06560.1.am.mk, Zjn_sc00151.1.g00180.1.sm.mkhc

Pathway: Arginine biosynthesis
Plant Reactome R-ZJA-1119263; GO: obsolete L-arginine biosynthetic process via ornithine (GO:0042450)

Part of: Amino acid biosynthesis